DUMP biosynthesis in Thermaerobacter marianensis DSM 12885

Class: Pyrimidine metabolism. Proteins placed by automatic annotation (unreviewed entries).

Sub-pathway: dUMP from dCTP (dUTP route)
Step 2 of 2: dUTP diphosphatase (EC 3.6.1.23). Genes: dut (Tmar_1028, E6SJS8)
  dUTP + H2O = dUMP + diphosphate + H(+) [RHEA:10248]
